Organism: Gossypium hirsutum
Source: MapMan bin assignment (PLAZA 5.0)

Genes assigned to this bin (4):
Gohir.A04G129300 Gohir.A04G129200 Gohir.D04G174300 Gohir.D04G174400

MapMan bin: Protein translocation > mitochondrion > outer mitochondrion membrane TOM translocation system > component Tom6
Identifier: 23.2.1.2
Parent bin: Protein translocation > mitochondrion > outer mitochondrion membrane TOM translocation system
